Organism: Capsella grandiflora
Source: PlantRegMap
Method: promoter motif matches that lie in conserved elements or pass the FunTFBS conservation filter

Targets with a functional binding site (FunTFBS) (25):
Cagra.3501s0075, Cagra.2848s0088, Cagra.0316s0066, Cagra.0456s0004, Cagra.4190s0001, Cagra.5650s0004, Cagra.2848s0055, Cagra.16771s0003, Cagra.3675s0011, Cagra.0301s0086, Cagra.2629s0004, Cagra.0334s0008, Cagra.8367s0006, Cagra.5163s0011, Cagra.0086s0002, Cagra.5249s0027, Cagra.3517s0004, Cagra.1725s0127, Cagra.1036s0058, Cagra.2350s0040, Cagra.1777s0037, Cagra.0301s0087, Cagra.1968s0007, Cagra.0799s0005, Cagra.0993s0059

Targets with a motif in a conserved element (336):
Cagra.0003s0039, Cagra.0026s0076, Cagra.0043s0021, Cagra.0050s0039, Cagra.0050s0110, Cagra.0056s0018, Cagra.0056s0026, Cagra.0083s0005, Cagra.0086s0011, Cagra.0086s0062, Cagra.0090s0023, Cagra.0094s0039, Cagra.0096s0009, Cagra.0096s0089, Cagra.0096s0090, Cagra.0147s0020, Cagra.0147s0021, Cagra.0179s0001, Cagra.0179s0031, Cagra.0179s0044, Cagra.0210s0006, Cagra.0239s0015, Cagra.0239s0022, Cagra.0239s0078, Cagra.0248s0025,
Cagra.0248s0032, Cagra.0248s0033, Cagra.0248s0043, Cagra.0248s0075, Cagra.0277s0019, Cagra.0288s0009, Cagra.0301s0027, Cagra.0334s0020, Cagra.0338s0025, Cagra.0342s0003, Cagra.0342s0010, Cagra.0342s0011, Cagra.0342s0017, Cagra.0342s0050, Cagra.0352s0009, Cagra.0380s0004, Cagra.0410s0010, Cagra.0447s0006, Cagra.0448s0039, Cagra.0456s0018, Cagra.0495s0022, Cagra.0551s0009, Cagra.0551s0060, Cagra.0562s0055, Cagra.0568s0077,
Cagra.0568s0202, Cagra.0568s0203, Cagra.0568s0213, Cagra.0578s0085, Cagra.0596s0014, Cagra.0596s0055, Cagra.0596s0060, Cagra.0596s0062, Cagra.0605s0058, Cagra.0612s0017, Cagra.0612s0018, Cagra.0612s0053, Cagra.0612s0054, Cagra.0612s0070, Cagra.0612s0107, Cagra.0635s0014, Cagra.0664s0018, Cagra.0664s0019, Cagra.0664s0036, Cagra.0666s0034, Cagra.0686s0026, Cagra.0686s0064, Cagra.0690s0051, Cagra.0698s0009, Cagra.0698s0010,
Cagra.0698s0022, Cagra.0716s0066, Cagra.0751s0007, Cagra.0753s0014, Cagra.0753s0035, Cagra.0796s0010, Cagra.0796s0011, Cagra.0796s0023, Cagra.0807s0005, Cagra.0812s0008, Cagra.0812s0025, Cagra.0853s0004, Cagra.0876s0039, Cagra.0878s0004, Cagra.0891s0007, Cagra.0891s0015, Cagra.0891s0095, Cagra.0894s0012, Cagra.0897s0015, Cagra.0897s0016, Cagra.0897s0040, Cagra.0906s0015, Cagra.0906s0026, Cagra.0909s0023, Cagra.0914s0001,
Cagra.0917s0024, Cagra.0917s0069, Cagra.0917s0072, Cagra.0925s0018, Cagra.0926s0020, Cagra.0926s0021, Cagra.0926s0049, Cagra.0926s0081, Cagra.0952s0001, Cagra.0993s0008, Cagra.0998s0009, Cagra.0998s0011, Cagra.1013s0001, Cagra.10221s0010, Cagra.1022s0003, Cagra.10291s0002, Cagra.10304s0007, Cagra.10304s0012, Cagra.10427s0038, Cagra.1062s0023, Cagra.1076s0001, Cagra.10840s0003, Cagra.10846s0003, Cagra.1085s0011, Cagra.1085s0046,
Cagra.1085s0050, Cagra.1097s0008, Cagra.1111s0023, Cagra.11220s0001, Cagra.1131s0016, Cagra.1150s0013, Cagra.11546s0004, Cagra.1157s0007, Cagra.1157s0009, Cagra.11598s0002, Cagra.1189s0025, Cagra.1189s0044, Cagra.1194s0009, Cagra.1194s0049, Cagra.1201s0002, Cagra.1216s0013, Cagra.1225s0032, Cagra.1249s0010, Cagra.1255s0004, Cagra.12686s0005, Cagra.1317s0018, Cagra.13389s0013, Cagra.13489s0001, Cagra.13578s0001, Cagra.1361s0005,
Cagra.1361s0056, Cagra.1365s0001, Cagra.1365s0002, Cagra.1365s0012, Cagra.1365s0027, Cagra.1365s0028, Cagra.1365s0107, Cagra.1372s0032, Cagra.1372s0033, Cagra.13768s0014, Cagra.1383s0030, Cagra.1383s0041, Cagra.1383s0060, Cagra.1393s0001, Cagra.1393s0002, Cagra.1398s0010, Cagra.15036s0041, Cagra.1504s0007, Cagra.1504s0030, Cagra.15158s0002, Cagra.1517s0028, Cagra.1517s0029, Cagra.1535s0014, Cagra.1549s0005, Cagra.1561s0043,
Cagra.1561s0044, Cagra.1561s0053, Cagra.1561s0054, Cagra.1569s0001, Cagra.1569s0002, Cagra.15822s0010, Cagra.1582s0008, Cagra.1597s0019, Cagra.1618s0014, Cagra.1626s0008, Cagra.1637s0003, Cagra.1637s0004, Cagra.1642s0012, Cagra.1642s0029, Cagra.1642s0085, Cagra.1642s0087, Cagra.16435s0016, Cagra.1655s0024, Cagra.1655s0025, Cagra.1655s0065, Cagra.16630s0009, Cagra.1671s0035, Cagra.1671s0054, Cagra.1671s0116, Cagra.1671s0166,
Cagra.1671s0205, Cagra.1671s0290, Cagra.1671s0291, Cagra.1695s0030, Cagra.1696s0056, Cagra.1714s0014, Cagra.1725s0007, Cagra.1725s0009, Cagra.1725s0104, Cagra.18121s0003, Cagra.1822s0004, Cagra.1822s0041, Cagra.1822s0062, Cagra.1905s0010, Cagra.19576s0002, Cagra.1960s0006, Cagra.1960s0008, Cagra.1961s0035, Cagra.1968s0096, Cagra.1968s0128, Cagra.1995s0009, Cagra.2026s0019, Cagra.20869s0004, Cagra.2093s0007, Cagra.21102s0002,
Cagra.2117s0058, Cagra.2117s0067, Cagra.2171s0015, Cagra.2179s0054, Cagra.2240s0055, Cagra.2248s0017, Cagra.2281s0034, Cagra.2346s0005, Cagra.23502s0004, Cagra.23502s0005, Cagra.2350s0019, Cagra.2418s0030, Cagra.2468s0003, Cagra.2468s0004, Cagra.2471s0044, Cagra.2471s0052, Cagra.2519s0053, Cagra.2519s0055, Cagra.2552s0015, Cagra.2564s0012, Cagra.2564s0022, Cagra.25917s0014, Cagra.2623s0007, Cagra.2641s0018, Cagra.2692s0024,
Cagra.2774s0002, Cagra.2774s0014, Cagra.2805s0002, Cagra.2848s0041, Cagra.3060s0001, Cagra.3166s0032, Cagra.3356s0001, Cagra.3356s0002, Cagra.3356s0011, Cagra.3356s0065, Cagra.3356s0076, Cagra.3356s0077, Cagra.3359s0004, Cagra.3467s0014, Cagra.3467s0036, Cagra.3501s0067, Cagra.3501s0138, Cagra.3517s0052, Cagra.3519s0010, Cagra.3527s0060, Cagra.3641s0023, Cagra.3706s0006, Cagra.3782s0005, Cagra.3782s0011, Cagra.3807s0015,
Cagra.3957s0002, Cagra.3960s0007, Cagra.4003s0007, Cagra.4003s0040, Cagra.4031s0027, Cagra.4031s0029, Cagra.4031s0036, Cagra.4031s0044, Cagra.4031s0049, Cagra.4082s0017, Cagra.4093s0013, Cagra.4138s0015, Cagra.4153s0014, Cagra.4190s0013, Cagra.4195s0005, Cagra.4237s0016, Cagra.4237s0018, Cagra.4239s0012, Cagra.4273s0011, Cagra.4395s0028, Cagra.4395s0108, Cagra.4395s0135, Cagra.4395s0136, Cagra.4396s0053, Cagra.4396s0072,
Cagra.4497s0007, Cagra.4553s0001, Cagra.4610s0006, Cagra.4686s0018, Cagra.4835s0002, Cagra.4845s0007, Cagra.4894s0005, Cagra.4894s0014, Cagra.4909s0005, Cagra.4909s0026, Cagra.5118s0033, Cagra.5120s0003, Cagra.5323s0008, Cagra.5497s0005, Cagra.5641s0053, Cagra.5742s0017, Cagra.6133s0010, Cagra.6133s0030, Cagra.6170s0010, Cagra.6254s0003, Cagra.6254s0033, Cagra.6594s0009, Cagra.6942s0015, Cagra.7234s0003, Cagra.7234s0004,
Cagra.7393s0015, Cagra.8004s0003, Cagra.8164s0004, Cagra.8367s0003, Cagra.8372s0007, Cagra.8586s0003, Cagra.8967s0003, Cagra.9017s0004, Cagra.9490s0015, Cagra.9553s0001, Cagra.9568s0004

Regulon: Cagra.0698s0021 targets
